# Tryptophan metabolism - Pseudarthrobacter phenanthrenivorans
KEGG pathway apn00380
Organism: Pseudarthrobacter phenanthrenivorans (Prokaryotes > Bacteria > Actinomycetota > Pseudarthrobacter)
The steps and any description are KEGG's general ones. This genome's genes are matched to them by orthology.
Class: Metabolism > Amino acid metabolism

Reactions
  L-Tryptophan => L-Formylkynurenine. L-Tryptophan + Oxygen <=> L-Formylkynurenine (R00678, EC 1.13.11.11). Catalysed by tryptophan 2,3-dioxygenase: Tryptophan 2 (Asphe3_14170).
  3-Hydroxy-L-kynurenine => 3-Hydroxyanthranilate. 3-Hydroxy-L-kynurenine + H2O <=> 3-Hydroxyanthranilate + L-Alanine (R02668, EC 3.7.1.3). Catalysed by kynureninase: Asphe3_14180.
  2-Amino-3-carboxymuconate semialdehyde => 2-Aminomuconate semialdehyde. 2-Amino-3-carboxymuconate semialdehyde <=> 2-Aminomuconate semialdehyde + CO2 (R04323, EC 4.1.1.45). Catalysed by aminocarboxymuconate-semialdehyde decarboxylase: Asphe3_01920.
  3-Hydroxyanthranilate => Cinnavalininate. 2 3-Hydroxyanthranilate + 4 Oxygen <=> Cinnavalininate + 2 Superoxide + 2 Hydrogen peroxide + 2 H+ (R02670, EC 1.11.1.21, 1.11.1.6). Catalysed by catalase: Asphe3_11330, Asphe3_29090; catalase-peroxidase: Asphe3_34940.
  Indole-3-acetaldehyde => Indole-3-acetate. Indole-3-acetaldehyde + NAD+ + H2O <=> Indole-3-acetate + NADH + H+ (R02678, EC 1.2.1.3). Catalysed by aldehyde dehydrogenase (NAD+): Asphe3_17620.
  L-Formylkynurenine => Formylanthranilate. L-Formylkynurenine + H2O <=> Formylanthranilate + L-Alanine (R03936, EC 3.7.1.3). Catalysed by kynureninase: Asphe3_14180.
  L-Kynurenine => Anthranilate. L-Kynurenine + H2O <=> Anthranilate + L-Alanine (R00987, EC 3.7.1.3). Catalysed by kynureninase: Asphe3_14180.
  2-Oxoadipate => Glutaryl-CoA. 2-Oxoadipate + CoA + NAD+ <=> Glutaryl-CoA + CO2 + NADH + H+ (R01933, EC 1.2.1.-). Catalysed by dihydrolipoyl dehydrogenase: Asphe3_15880.
  Glutaryl-CoA => Crotonoyl-CoA. Glutaryl-CoA + Electron-transferring flavoprotein <=> Crotonoyl-CoA + Reduced electron-transferring flavoprotein + CO2 (R02488, EC 1.3.8.6). Catalysed by glutaryl-CoA dehydrogenase: Asphe3_05300, Asphe3_06330, Asphe3_13550, Asphe3_28880.
  Crotonoyl-CoA => (S)-3-Hydroxybutanoyl-CoA. (S)-3-Hydroxybutanoyl-CoA <=> Crotonoyl-CoA + H2O (R03026, EC 4.2.1.17). Catalysed by enoyl-CoA hydratase: Asphe3_05250.
  Acetoacetyl-CoA => Acetyl-CoA. 2 Acetyl-CoA <=> CoA + Acetoacetyl-CoA (R00238, EC 2.3.1.9). Catalysed by acetyl-CoA C-acetyltransferase: Asphe3_05390, Asphe3_18290, Asphe3_18660, Asphe3_28310.
  5-Hydroxyindoleacetaldehyde => 5-Hydroxyindoleacetate. 5-Hydroxyindoleacetaldehyde + NAD+ + H2O <=> 5-Hydroxyindoleacetate + H+ + NADH (R04903, EC 1.2.1.3). Catalysed by aldehyde dehydrogenase (NAD+): Asphe3_17620.

Other genes on the map
  Asphe3_00520: amidase, Asp-tRNAAsn/Glu-tRNAGln amidotransferase
  Asphe3_02700: amidase, Asp-tRNAAsn/Glu-tRNAGln amidotransferase
  Asphe3_10510: amidase, Asp-tRNAAsn/Glu-tRNAGln amidotransferase
